Pathway: Valine, leucine and isoleucine degradation - Nordella sp. HKS 07
KEGG pathway noh00280
Organism: Nordella sp. HKS 07 (Prokaryotes > Bacteria > Alphaproteobacteria > Nordella)
Derived from the reference map by orthology, which does not show that the pathway is active here.
Class: Metabolism > Amino acid metabolism

Propanoyl-CoA metabolism, propanoyl-CoA => succinyl-CoA (module M00741, complete in this genome):
(1) Propanoyl-CoA => (S)-Methylmalonyl-CoA. ATP + Propanoyl-CoA + HCO3- <=> ADP + Orthophosphate + (S)-Methylmalonyl-CoA (R01859, EC 6.4.1.3). Catalysed by propionyl-CoA carboxylase alpha subunit: G5V57_28260; propionyl-CoA carboxylase beta subunit: G5V57_27615.
(2) (S)-Methylmalonyl-CoA <=> (R)-Methylmalonyl-CoA. (R)-Methylmalonyl-CoA <=> (S)-Methylmalonyl-CoA (R02765, EC 5.1.99.1). Catalysed by methylmalonyl-CoA/ethylmalonyl-CoA epimerase: mce (G5V57_27800), G5V57_31105.
(3) (R)-Methylmalonyl-CoA <=> Succinyl-CoA (R00833, EC 5.4.99.2). Catalysed by methylmalonyl-CoA mutase: scpA (G5V57_18885), G5V57_18890.

Leucine degradation, leucine => acetoacetate + acetyl-CoA (module M00036, partly present):
(1) L-Leucine <=> 4-Methyl-2-oxopentanoate. L-Leucine + 2-Oxoglutarate <=> 4-Methyl-2-oxopentanoate + L-Glutamate (R01090, EC 2.6.1.42). Catalysed by branched-chain amino acid aminotransferase: G5V57_01175, G5V57_02310, G5V57_16940.
(2) 4-Methyl-2-oxopentanoate + Enzyme N6-(lipoyl)lysine => [Dihydrolipoyllysine-residue (2-methylpropanoyl)transferase] S-(3-methylbutanoyl)dihydrolipoyllysine. 4-Methyl-2-oxopentanoate + Thiamin diphosphate <=> 3-Methyl-1-hydroxybutyl-ThPP + CO2 (R07601, EC 1.2.4.4). Catalysed by 2-oxoisovalerate dehydrogenase E1 component: G5V57_00315. Then: 3-Methyl-1-hydroxybutyl-ThPP + Enzyme N6-(lipoyl)lysine <=> [Dihydrolipoyllysine-residue (2-methylpropanoyl)transferase] S-(3-methylbutanoyl)dihydrolipoyllysine + Thiamin diphosphate (R07602, EC 1.2.4.4). Catalysed by 2-oxoisovalerate dehydrogenase E1 component: G5V57_00315.
(3) [Dihydrolipoyllysine-residue (2-methylpropanoyl)transferase] S-(3-methylbutanoyl)dihydrolipoyllysine => 3-Methylbutanoyl-CoA + Enzyme N6-(dihydrolipoyl)lysine. Reaction R04097. No gene is listed for this step.
(4) Enzyme N6-(dihydrolipoyl)lysine => Enzyme N6-(lipoyl)lysine. Enzyme N6-(dihydrolipoyl)lysine + NAD+ <=> Enzyme N6-(lipoyl)lysine + NADH + H+ (R07618, EC 1.8.1.4). Catalysed by dihydrolipoyl dehydrogenase: G5V57_09600, lpdA (G5V57_27570).
(5) From the product of step 3: 3-Methylbutanoyl-CoA => 3-Methylcrotonyl-CoA. 3-Methylbutanoyl-CoA + FAD <=> 3-Methylcrotonyl-CoA + FADH2 (R04095, EC 1.3.8.4, 1.3.8.7). Catalysed by acyl-CoA dehydrogenase: G5V57_03800, G5V57_04105, G5V57_08220, G5V57_30510, G5V57_33615; isovaleryl-CoA dehydrogenase: G5V57_05990.
(6) 3-Methylcrotonyl-CoA => 3-Methylglutaconyl-CoA. ATP + 3-Methylcrotonyl-CoA + HCO3- <=> ADP + Orthophosphate + 3-Methylglutaconyl-CoA (R04138, EC 6.4.1.4). Catalysed by 3-methylcrotonyl-CoA carboxylase alpha subunit: G5V57_05980; 3-methylcrotonyl-CoA carboxylase beta subunit: G5V57_05985.
(7) 3-Methylglutaconyl-CoA <=> (S)-3-Hydroxy-3-methylglutaryl-CoA. Reaction R02085. No gene is listed for this step.
(8) (S)-3-Hydroxy-3-methylglutaryl-CoA => Acetoacetate. Reaction R01360. No gene is listed for this step.

Further reactions:
3-Methyl-2-oxobutanoic acid + Thiamin diphosphate => 2-Methyl-1-hydroxypropyl-ThPP. 3-Methyl-2-oxobutanoic acid + Thiamin diphosphate <=> 2-Methyl-1-hydroxypropyl-ThPP + CO2 (R07599, EC 1.2.4.4). Catalysed by 2-oxoisovalerate dehydrogenase E1 component: G5V57_00315.
2-Methyl-1-hydroxypropyl-ThPP + Enzyme N6-(lipoyl)lysine <=> [Dihydrolipoyllysine-residue (2-methylpropanoyl)transferase] S-(2-methylpropanoyl)dihydrolipoyllysine + Thiamin diphosphate (R07600, EC 1.2.4.4). Catalysed by 2-oxoisovalerate dehydrogenase E1 component: G5V57_00315.
(S)-3-Methyl-2-oxopentanoic acid + Thiamin diphosphate => 2-Methyl-1-hydroxybutyl-ThPP. (S)-3-Methyl-2-oxopentanoic acid + Thiamin diphosphate <=> 2-Methyl-1-hydroxybutyl-ThPP + CO2 (R07603, EC 1.2.4.4). Catalysed by 2-oxoisovalerate dehydrogenase E1 component: G5V57_00315.
Enzyme N6-(lipoyl)lysine + 2-Methyl-1-hydroxybutyl-ThPP => [Dihydrolipoyllysine-residue (2-methylpropanoyl)transferase] S-(2-methylbutanoyl)dihydrolipoyllysine + Thiamin diphosphate. 2-Methyl-1-hydroxybutyl-ThPP + Enzyme N6-(lipoyl)lysine <=> [Dihydrolipoyllysine-residue (2-methylpropanoyl)transferase] S-(2-methylbutanoyl)dihydrolipoyllysine + Thiamin diphosphate (R07604, EC 1.2.4.4). Catalysed by 2-oxoisovalerate dehydrogenase E1 component: G5V57_00315.
(S)-2-Methylbutanoyl-CoA => 2-Methylbut-2-enoyl-CoA. (S)-2-Methylbutanoyl-CoA + Acceptor <=> 2-Methylbut-2-enoyl-CoA + Reduced acceptor (R03172, EC 1.3.8.7). Catalysed by acyl-CoA dehydrogenase: G5V57_03800, G5V57_04105, G5V57_08220, G5V57_30510, G5V57_33615.
2-Methylbut-2-enoyl-CoA => (2S,3S)-3-Hydroxy-2-methylbutanoyl-CoA. (2S,3S)-3-Hydroxy-2-methylbutanoyl-CoA <=> 2-Methylbut-2-enoyl-CoA + H2O (R04204, EC 4.2.1.17). Catalysed by enoyl-CoA hydratase: G5V57_13880.
Acetyl-CoA <=> Acetoacetyl-CoA. 2 Acetyl-CoA <=> CoA + Acetoacetyl-CoA (R00238, EC 2.3.1.9). Catalysed by acetyl-CoA C-acetyltransferase: G5V57_04285, G5V57_10855.
2-Methylpropanoyl-CoA => 2-Methylprop-2-enoyl-CoA. 2-Methylpropanoyl-CoA + Acceptor <=> 2-Methylprop-2-enoyl-CoA + Reduced acceptor (R02661, EC 1.3.8.7). Catalysed by acyl-CoA dehydrogenase: G5V57_03800, G5V57_04105, G5V57_08220, G5V57_30510, G5V57_33615.
2-Methylprop-2-enoyl-CoA => (S)-3-Hydroxyisobutyryl-CoA. 2-Methylprop-2-enoyl-CoA + H2O <=> (S)-3-Hydroxyisobutyryl-CoA (R04224, EC 4.2.1.17). Catalysed by enoyl-CoA hydratase: G5V57_13880.
(S)-3-Hydroxyisobutyrate <=> (S)-Methylmalonate semialdehyde. (S)-3-Hydroxyisobutyrate + NAD+ <=> (S)-Methylmalonate semialdehyde + NADH + H+ (R05066, EC 1.1.1.31). Catalysed by 3-hydroxyisobutyrate dehydrogenase: mmsB (G5V57_05965), G5V57_25650, G5V57_25980.
(S)-Methylmalonate semialdehyde => Methylmalonate. (S)-Methylmalonate semialdehyde + NAD+ + H2O <=> Methylmalonate + NADH + H+ (R03869, EC 1.2.1.3). Catalysed by aldehyde dehydrogenase (NAD+): G5V57_13585.
Methylmalonate => (R)-Methylmalonyl-CoA. Methylmalonate + CoA + ATP <=> (R)-Methylmalonyl-CoA + AMP + Diphosphate (R03383, EC 6.2.1.-). Catalysed by malonyl-CoA/methylmalonyl-CoA synthetase: G5V57_02505.
3-Methylcrotonyl-CoA <=> 3-Hydroxyisovaleryl-CoA. 3-Hydroxyisovaleryl-CoA <=> 3-Methylcrotonyl-CoA + H2O (R04137, EC 4.2.1.17). Catalysed by enoyl-CoA hydratase: G5V57_13880.
Acetoacetate => Acetoacetyl-CoA. ATP + Acetoacetate + CoA <=> AMP + Diphosphate + Acetoacetyl-CoA (R01357, EC 6.2.1.16). Catalysed by acetoacetyl-CoA synthetase: G5V57_33125.
L-Valine <=> 3-Methyl-2-oxobutanoic acid. L-Valine + 2-Oxoglutarate <=> 3-Methyl-2-oxobutanoic acid + L-Glutamate (R01214, EC 2.6.1.42). Catalysed by branched-chain amino acid aminotransferase: G5V57_01175, G5V57_02310, G5V57_16940.
(R)-3-Amino-2-methylpropanoate <=> 2-Methyl-3-oxopropanoate. (R)-3-Amino-2-methylpropanoate + Pyruvate <=> 2-Methyl-3-oxopropanoate + L-Alanine (R02050, EC 2.6.1.40). Catalysed by alanine-glyoxylate transaminase / (R)-3-amino-2-methylpropionate-pyruvate transaminase: G5V57_29550.
2-Methyl-3-oxopropanoate => Propanoyl-CoA. 2-Methyl-3-oxopropanoate + CoA + NAD+ <=> Propanoyl-CoA + CO2 + NADH + H+ (R00922, EC 1.2.1.27). Catalysed by malonate-semialdehyde dehydrogenase (acetylating) / methylmalonate-semialdehyde dehydrogenase: G5V57_09675, G5V57_14920.
L-Isoleucine <=> (S)-3-Methyl-2-oxopentanoic acid. L-Isoleucine + 2-Oxoglutarate <=> (S)-3-Methyl-2-oxopentanoic acid + L-Glutamate (R02199, EC 2.6.1.42). Catalysed by branched-chain amino acid aminotransferase: G5V57_01175, G5V57_02310, G5V57_16940.
L-3-Aminoisobutanoate <=> (S)-Methylmalonate semialdehyde. L-Alanine + (S)-Methylmalonate semialdehyde <=> Pyruvate + L-3-Aminoisobutanoate (R04187, EC 2.6.1.18). Catalysed by beta-alanine--pyruvate transaminase: G5V57_16290.
L-3-Aminoisobutanoate <=> (S)-Methylmalonate semialdehyde. L-3-Aminoisobutanoate + 2-Oxoglutarate <=> (S)-Methylmalonate semialdehyde + L-Glutamate (R04188, EC 2.6.1.22). Catalysed by 4-aminobutyrate aminotransferase / (S)-3-amino-2-methylpropionate transaminase / 5-aminovalerate transaminase: gabT (G5V57_09775).

Modules complete in this genome:
Propanoyl-CoA metabolism, propanoyl-CoA => succinyl-CoA (M00741)
